C5-Branched dibasic acid metabolism - Thiocystis violascens
KEGG pathway tvi00660
Organism: Thiocystis violascens (Prokaryotes > Bacteria > other Gammaproteobacteria > Thiocystis)
The steps and any description are KEGG's general ones. This genome's genes are matched to them by orthology.
Class: Metabolism > Carbohydrate metabolism

Isoleucine biosynthesis, pyruvate => 2-oxobutanoate (module M00535, complete in this genome):
(1) Pyruvate => (R)-2-Methylmalate. Acetyl-CoA + Pyruvate + H2O <=> (R)-2-Methylmalate + CoA (R07399, EC 2.3.3.21). Catalysed by (R)-citramalate synthase: Thivi_0250.
(2) (R)-2-Methylmalate <=> 2-Methylmaleate. (R)-2-Methylmalate <=> 2-Methylmaleate + H2O (R03896, EC 4.2.1.35). Catalysed by 3-isopropylmalate/(R)-2-methylmalate dehydratase large subunit: Thivi_0924; 3-isopropylmalate/(R)-2-methylmalate dehydratase small subunit: Thivi_0923.
(3) 2-Methylmaleate <=> D-erythro-3-Methylmalate. 2-Methylmaleate + H2O <=> D-erythro-3-Methylmalate (R03898, EC 4.2.1.35). Catalysed by 3-isopropylmalate/(R)-2-methylmalate dehydratase large subunit: Thivi_0924; 3-isopropylmalate/(R)-2-methylmalate dehydratase small subunit: Thivi_0923.
(4) D-erythro-3-Methylmalate <=> 2-Oxobutanoate. 2-Oxobutanoate + CO2 + NADH + H+ <=> D-erythro-3-Methylmalate + NAD+ (R00994, EC 1.1.1.85). Catalysed by 3-isopropylmalate dehydrogenase: Thivi_0922.

Further reactions:
- Pyruvate => (S)-2-Acetolactate. (S)-2-Acetolactate + CO2 <=> 2 Pyruvate (R00226, EC 2.2.1.6). Catalysed by acetolactate synthase I/II/III large subunit: Thivi_1004, Thivi_2146; acetolactate synthase I/III small subunit: Thivi_1003.
- (S)-2-Acetolactate => (R)-Acetoin. (S)-2-Acetolactate <=> (R)-Acetoin + CO2 (R02948, EC 4.1.1.5). Catalysed by acetolactate decarboxylase: Thivi_3257.
- Itaconate <=> Itaconyl-CoA. ATP + Itaconate + CoA <=> ADP + Orthophosphate + Itaconyl-CoA (R02404, EC 6.2.1.5). Catalysed by succinyl-CoA synthetase alpha subunit: Thivi_3358; succinyl-CoA synthetase beta subunit: Thivi_3357.

Modules complete in this genome:
- Isoleucine biosynthesis, pyruvate => 2-oxobutanoate (M00535)
